EMBL GEMs Bradyrhizobium valentinum LmjM3: Pentose phosphate pathway
Organism: Bradyrhizobium valentinum LmjM3
13 reactions and 13 genes.
The model file names no subsystems; reactions are grouped by the subsystem or pathway that their identifiers have in BiGG, VMH, KEGG or MetaCyc, so a group may be only a fragment of its pathway.

1. 2-dehydro-3-deoxy-phosphogluconate aldolase (EDA), EC 4.1.2.55
   2-Dehydro-3-deoxy-D-gluconate 6-phosphate → Glyceraldehyde 3-phosphate + Pyruvate  (cytosol)
   Genes: WP_057855238.1

2. Transaldolase (TALA), EC 2.2.1.2
   Glyceraldehyde 3-phosphate + Sedoheptulose 7-phosphate ⇌ D-Erythrose 4-phosphate + D-Fructose 6-phosphate  (cytosol)
   Genes: WP_057848869.1

3. Sedoheptulose 1,7-bisphosphate D-glyceraldehyde-3-phosphate-lyase (FBA3), EC 4.1.2.13
   Sedoheptulose 1,7-bisphosphate ⇌ Dihydroxyacetone phosphate + D-Erythrose 4-phosphate  (cytosol)
   Genes: WP_057851212.1

4. Transketolase (TKT2), EC 2.2.1.1
   D-Erythrose 4-phosphate + D-Xylulose 5-phosphate ⇌ D-Fructose 6-phosphate + Glyceraldehyde 3-phosphate  (cytosol)
   Genes: WP_057851183.1 or WP_082645934.1

5. Transketolase (TKT1), EC 2.2.1.1
   Alpha-D-Ribose 5-phosphate + D-Xylulose 5-phosphate ⇌ Glyceraldehyde 3-phosphate + Sedoheptulose 7-phosphate  (cytosol)
   Genes: WP_057851183.1 or WP_082645934.1

6. Phosphofructokinase (s7p) (PFK_3), EC 2.7.1.11
   ATP + Sedoheptulose 7-phosphate → ADP + H+ + Sedoheptulose 1,7-bisphosphate  (cytosol)
   Genes: WP_057851074.1

7. Sedoheptulose-bisphosphatase (SBP), EC 3.1.3.37
   H2O + Sedoheptulose 1,7-bisphosphate → Phosphate + Sedoheptulose 7-phosphate  (cytosol)
   Genes: WP_057850503.1

8. Beta-D-Glucose-6-phosphate NADP+ 1-oxoreductase (G6PBDH), EC 1.1.1.49
   NADP+ + Beta D glucose 6 phosphate → 6-phospho-D-glucono-1,5-lactone + H+ + NADPH  (cytosol)
   Genes: WP_057848871.1

9. Glucose 6-phosphate dehydrogenase (G6PDH2r), EC 1.1.1.49
   D-Glucose 6-phosphate + NADP+ ⇌ 6-phospho-D-glucono-1,5-lactone + H+ + NADPH  (cytosol)
   Genes: WP_057848871.1

10. 6-phosphogluconolactonase (PGL), EC 3.1.1.31
   6-phospho-D-glucono-1,5-lactone + H2O → 6-Phospho-D-gluconate + H+  (cytosol)
   Genes: WP_057848872.1

11. Phosphogluconate dehydrogenase (GND), EC 1.1.1.44
   6-Phospho-D-gluconate + NADP+ → CO2 + NADPH + D-Ribulose 5-phosphate  (cytosol)
   Genes: WP_057848870.1

12. Ribulose 5-phosphate 3-epimerase (RPE), EC 5.1.3.1
   D-Ribulose 5-phosphate ⇌ D-Xylulose 5-phosphate  (cytosol)
   Genes: WP_057853077.1

13. Ribose-5-phosphate isomerase (RPI), EC 5.3.1.6
   Alpha-D-Ribose 5-phosphate ⇌ D-Ribulose 5-phosphate  (cytosol)
   Genes: WP_057850303.1 or WP_057851857.1

Genes: WP_057855238.1, WP_057851212.1, WP_057848871.1, WP_057848870.1, WP_057851074.1, WP_057848872.1, WP_057853077.1, WP_057850303.1, WP_057851857.1, WP_057850503.1, WP_057848869.1, WP_057851183.1, WP_082645934.1